Organism: Thalictrum thalictroides. Proteins placed by automatic annotation (unreviewed entries).

Sub-pathway: XMP from IMP
Step 1 of 1: IMP dehydrogenase (EC 1.1.1.205). Genes: FRX31_021980 (A0A7J6VVL6)
  IMP + NAD(+) + H2O = XMP + NADH + H(+) [RHEA:11708]

Pathway: XMP biosynthesis via de novo pathway (purine metabolism) in Thalictrum thalictroides.
